Terpenoid backbone biosynthesis in unclassified Prevotella (metagenomic species pangenome msp_1174)
Subsystem of Gut microbiome atlas model msp_1174, a genome-scale metabolic model of unclassified Prevotella (metagenomic species pangenome msp_1174). It holds 13 reactions.
The model file names no subsystems; reactions are grouped by the subsystem or pathway that their identifiers have in BiGG, VMH, KEGG or MetaCyc, so a group may be only a fragment of its pathway.

reaction | equation | compartment | EC | gene rule | PMID
rxn01500: (R)-Mevalonate:NAD+ oxidoreductase (CoA-acetylating) | 2 NAD + CoA + Mevalonic acid ⇌ 2 NADH + 2 H+ + HMG-CoA | cytosol | 1.1.1.88 | - | -
rxn02322: ATP:(R)-5-phosphomevalonate phosphotransferase | ATP + 5-phosphomevalonate ⇌ ADP + 5-diphosphomevalonate | cytosol | 2.7.4.2 | - | -
rxn00829: ATP:(R)-5-diphosphomevalonate carboxy-lyase (dehydrating) | ATP + 5-diphosphomevalonate → ADP + Phosphate + CO2 + Isopentenyldiphosphate | cytosol | 4.1.1.33 | - | -
rxn00830: Isopentenyl-diphosphate delta3-delta2-isomerase | Isopentenyldiphosphate ⇌ DMAPP | cytosol | 5.3.3.2 | - | -
rxn01213: Dimethylallyl-diphosphate:isopentenyl-diphosphate | Isopentenyldiphosphate + DMAPP → PPi + Geranyldiphosphate | cytosol | 2.5.1.1, 2.5.1.10, 2.5.1.29 | - | -
rxn01466: Geranyl-diphosphate:isopentenyl-diphosphate geranyltrans-transferase | Isopentenyldiphosphate + Geranyldiphosphate → PPi + Farnesyldiphosphate | cytosol | 2.5.1.1, 2.5.1.10, 2.5.1.29 | - | -
rxn13477: Hexaprenyl-pyrophosphate-synthase | 3 Isopentenyldiphosphate + Farnesyldiphosphate → 3 PPi + all-trans-Hexaprenyl diphosphate | cytosol | 2.5.1.83 | - | -
rxn04308: di-trans,poly-cis-Decaprenyl-diphosphate:isopentenyl-diphosphate | 7 Isopentenyldiphosphate + trans,trans,cis-Geranylgeranyl diphosphate → 7 PPi + Bactoprenyl diphosphate | cytosol | 2.5.1.31 | - | -
rxn03907: CTP: 2-C-Methyl-D-erythritol 4-phosphate cytidylyltransferase | CTP + 2-C-methyl-D-erythritol4-phosphate ⇌ PPi + 4--cytidine5-diphospho-2-C-methyl-D-erythritol | cytosol | 2.7.7.60 | - | -
rxn03908: ATP: 4-(Cytidine 5'-diphospho)-2-C-methyl-D-erythritol | ATP + 4--cytidine5-diphospho-2-C-methyl-D-erythritol ⇌ ADP + 2-phospho-4--cytidine5-diphospho-2-C-methyl-D-erythritol | cytosol | 2.7.1.148 | - | -
rxn03910: 2-Phospho-4-(cytidine 5'-diphospho)-2-C-methyl-D-erythritol | CMP + 2-C-methyl-D-erythritol2-4-cyclodiphosphate → 2-phospho-4--cytidine5-diphospho-2-C-methyl-D-erythritol | cytosol | 4.6.1.12 | - | -
rxn03958: 1-Deoxy-D-xylulose-5-phosphate isomeroreductase | NADP + 2-C-methyl-D-erythritol4-phosphate ⇌ NADPH + H+ + 1-deoxy-D-xylulose5-phosphate | cytosol | 1.1.1.267 | - | -
rxn14070: (E)-4-hydroxy-3-methylbut-2-en-1-yl-diphosphate:oxidized ferredoxinoxidoreductase (hydrating) | 2-C-methyl-D-erythritol2-4-cyclodiphosphate + 2 Reducedferredoxin ⇌ H2O + 1-Hydroxy-2-methyl-2-butenyl 4-diphosphate + 2 Oxidizedferredoxin | cytosol | 1.17.7.1 | - | -